Organism: Anthoceros agrestis
Source: MapMan bin assignment (PLAZA 5.0)

Genes assigned to this bin (1):
- AagrBONN_evm.TU.Sc2ySwM_362.2448

MapMan bin: Protein homeostasis > ubiquitin-proteasome system > membrane-associated protein degradation > ER-associated protein degradation (ERAD) > HRD1 E3 ubiquitin ligase complex > E3 ubiquitin ligase component HRD1
Identifier: 19.2.4.2.1.1
Parent bin: Protein homeostasis > ubiquitin-proteasome system > membrane-associated protein degradation > ER-associated protein degradation (ERAD) > HRD1 E3 ubiquitin ligase complex
